Organism: Avibacterium paragallinarum FARPER-174, genome GCF_003864155.1 (Gammaproteobacteria); 20 of 26 orthologous groups of one pathway present.

- AlaS, Alanyl-tRNA synthetase (COG0013; EC 6.1.1.7): EIA51_RS00290 (WP_035688715.1, 874 aa)
- AsnS, Aspartyl/asparaginyl-tRNA synthetase (COG0017; EC 6.1.1.22): EIA51_RS06315 (WP_035684591.1, 467 aa)
- ArgS, Arginyl-tRNA synthetase (COG0018; EC 6.1.1.19): EIA51_RS07125 (WP_035685813.1, 577 aa)
- AspS, Aspartyl-tRNA synthetase (COG0173; EC 6.1.1.12): EIA51_RS07045 (WP_035685792.1, 592 aa)
- CysS, Cysteinyl-tRNA synthetase (COG0215; EC 6.1.1.16): EIA51_RS02960 (WP_035687782.1, 459 aa)
- GlyS, Glycyl-tRNA synthetase beta subunit (COG0751; EC 6.1.1.14): EIA51_RS02520 (WP_035688090.1, 687 aa)
- GlyQ, Glycyl-tRNA synthetase alpha subunit (COG0752; EC 6.1.1.14): EIA51_RS02490 (WP_035688078.1, 301 aa)
- HisS, Histidyl-tRNA synthetase (COG0124; EC 6.1.1.21): EIA51_RS01800 (WP_046097257.1, 423 aa)
- IleS, Isoleucyl-tRNA synthetase (COG0060; EC 6.1.1.5): EIA51_RS01990 (WP_035687953.1, 939 aa)
- LeuS, Leucyl-tRNA synthetase (COG0495; EC 6.1.1.4): EIA51_RS08645 (WP_035686994.1, 860 aa)
- LysU, Lysyl-tRNA synthetase (class II) (COG1190; EC 6.1.1.6): EIA51_RS04355 (WP_035687170.1, 501 aa)
- MetG, Methionyl-tRNA synthetase (COG0143; EC 6.1.1.10): EIA51_RS04405 (WP_035687149.1, 683 aa)
- PheS, Phenylalanyl-tRNA synthetase alpha subunit (COG0016; EC 6.1.1.20): EIA51_RS06280 (WP_035684599.1, 329 aa)
- PheT, Phenylalanyl-tRNA synthetase beta subunit (COG0072; EC 6.1.1.20): EIA51_RS06275 (WP_035684601.1, 795 aa)
- ProS, Prolyl-tRNA synthetase (COG0442; EC 6.1.1.15): EIA51_RS01135 (WP_035687902.1, 571 aa)
- SerS, Seryl-tRNA synthetase (COG0172; EC 6.1.1.11): EIA51_RS05995 (WP_035684727.1, 429 aa)
- TrpS, Tryptophanyl-tRNA synthetase (COG0180; EC 6.1.1.2): EIA51_RS01920 (WP_035687974.1, 333 aa)
- TyrS, Tyrosyl-tRNA synthetase (COG0162; EC 6.1.1.1): EIA51_RS04595 (WP_035688521.1, 399 aa)
- ThrS, Threonyl-tRNA synthetase (COG0441; EC 6.1.1.3): EIA51_RS05550 (WP_035684902.1, 643 aa)
- ValS, Valyl-tRNA synthetase (COG0525; EC 6.1.1.9): EIA51_RS07425 (WP_035685954.1, 954 aa)
Not found in this genome: GatA (COG0154), GatB (COG0064), GatC (COG0721), GRS1 (COG0423), LysS (COG1384), SepRS (COG2024)

Pathway or system: Aminoacyl-tRNA synthetases.
